Glutathione biosynthesis

Organism: Glycine max
Source: Plant Reactome R-GMA-1119483

Inferred computationally, by protein orthology, from the curated rice pathway; names of forms and residue numbers follow that pathway's proteins.

Parent pathway: Cofactor biosyntheses

Steps:

Reaction 1: glutathione synthetase
Inputs: gGluCys + ATP + Gly
Outputs: GSH + Pi + ADP
Compartment: cytosol
Catalysed by: Homologues of glutathione synthetase (LOC_OS12G34380.1), glutathione synthase activity (EC 6.3.2.3)
Where:
  gGluCys = L-gamma-glutamyl-L-cysteinate(1-)
  Gly = glycine zwitterion
  GSH = glutathionate(1-)
  Homologues of glutathione synthetase (LOC_OS12G34380.1) = any of GLYMA_19G237900, LOC100778473, LOC100784737, GLYMA_19G237700

Genes (4): GLYMA_19G237700, GLYMA_19G237900, LOC100778473, LOC100784737